# O-Antigen nucleotide sugar biosynthesis - Caldimonas brevitalea
KEGG pathway pbh00541
Organism: Caldimonas brevitalea (Prokaryotes > Bacteria > Betaproteobacteria > Caldimonas)
Projected from a reference pathway through KEGG orthologs, so not all of it need apply to this organism.
Class: Metabolism > Glycan biosynthesis and metabolism

CMP-KDO biosynthesis, ribulose-5P => CMP-KDO (module M00063, complete in this genome)
1) D-Ribulose 5-phosphate <=> D-Arabinose 5-phosphate. D-Arabinose 5-phosphate <=> D-Ribulose 5-phosphate (R01530, EC 5.3.1.13). Catalysed by arabinose-5-phosphate isomerase: AAW51_5549.
2) D-Arabinose 5-phosphate => 3-Deoxy-D-manno-octulosonate 8-phosphate. 3-Deoxy-D-manno-octulosonate 8-phosphate + Orthophosphate <=> Phosphoenolpyruvate + D-Arabinose 5-phosphate + H2O (R03254, EC 2.5.1.55). Catalysed by 2-dehydro-3-deoxyphosphooctonate aldolase (KDO 8-P synthase): kdsA (AAW51_3280).
3) 3-Deoxy-D-manno-octulosonate 8-phosphate => 3-Deoxy-D-manno-octulosonate. 3-Deoxy-D-manno-octulosonate 8-phosphate + H2O <=> 3-Deoxy-D-manno-octulosonate + Orthophosphate (R03350, EC 3.1.3.45). Catalysed by 3-deoxy-D-manno-octulosonate 8-phosphate phosphatase (KDO 8-P phosphatase): kdsC (AAW51_5548).
4) 3-Deoxy-D-manno-octulosonate => CMP-3-deoxy-D-manno-octulosonate. CTP + 3-Deoxy-D-manno-octulosonate <=> Diphosphate + CMP-3-deoxy-D-manno-octulosonate (R03351, EC 2.7.7.38). Catalysed by 3-deoxy-manno-octulosonate cytidylyltransferase (CMP-KDO synthetase): kdsB (AAW51_1946).

dTDP-L-Rha biosynthesis, Glc-1P => dTDP-L-Rha (module M00793, complete in this genome)
1) D-Glucose 1-phosphate => dTDP-glucose. dTTP + D-Glucose 1-phosphate <=> Diphosphate + dTDP-glucose (R02328, EC 2.7.7.24). Catalysed by glucose-1-phosphate thymidylyltransferase: AAW51_0143.
2) dTDP-glucose => dTDP-4-oxo-6-deoxy-D-glucose. dTDP-glucose <=> dTDP-4-oxo-6-deoxy-D-glucose + H2O (R06513, EC 4.2.1.46). Catalysed by dTDP-glucose 4,6-dehydratase: AAW51_0141.
3) dTDP-4-oxo-6-deoxy-D-glucose <=> dTDP-4-dehydro-beta-L-rhamnose (R06514, EC 5.1.3.13). Catalysed by dTDP-4-dehydrorhamnose 3,5-epimerase: rfbC (AAW51_0144), rfbC (AAW51_4309).
4) dTDP-4-dehydro-beta-L-rhamnose => dTDP-L-rhamnose. dTDP-L-rhamnose + NADP+ <=> dTDP-4-dehydro-beta-L-rhamnose + NADPH + H+ (R02777, EC 1.1.1.133). Catalysed by dTDP-4-dehydrorhamnose reductase: rfbD (AAW51_0142).

GDP-L-Fuc biosynthesis, GDP-Man => GDP-L-Fuc (module M01016, complete in this genome)
1) GDP-mannose => GDP-4-dehydro-6-deoxy-D-mannose. GDP-mannose <=> GDP-4-dehydro-6-deoxy-D-mannose + H2O (R00888, EC 4.2.1.47). Catalysed by GDPmannose 4,6-dehydratase: gmd (AAW51_1221).
2) GDP-4-dehydro-6-deoxy-D-mannose => GDP-L-fucose. GDP-L-fucose + NADP+ <=> GDP-4-dehydro-6-deoxy-D-mannose + NADPH + H+ (R05692, EC 1.1.1.271). Catalysed by GDP-L-fucose synthase: AAW51_1222.

ADP-LDmanHep biosynthesis, sedoheptulose-7P => ADP-LDmanHep (module M00064, partly present)
1) Sedoheptulose 7-phosphate <=> D-glycero-beta-D-manno-Heptose 7-phosphate (R05645, EC 5.3.1.28). Catalysed by D-sedoheptulose 7-phosphate isomerase: gmhA (AAW51_5401).
2) D-glycero-beta-D-manno-Heptose 7-phosphate => D-glycero-beta-D-manno-Heptose 1,7-bisphosphate. ATP + D-glycero-beta-D-manno-Heptose 7-phosphate <=> ADP + D-glycero-beta-D-manno-Heptose 1,7-bisphosphate (R05646, EC 2.7.1.167). Catalysed by D-beta-D-heptose 7-phosphate kinase / D-beta-D-heptose 1-phosphate adenosyltransferase: gmhC (AAW51_3932).
3) D-glycero-beta-D-manno-Heptose 1,7-bisphosphate => D-glycero-beta-D-manno-Heptose 1-phosphate. D-glycero-beta-D-manno-Heptose 1,7-bisphosphate + H2O <=> D-glycero-beta-D-manno-Heptose 1-phosphate + Orthophosphate (R05647, EC 3.1.3.82). Catalysed by D-glycero-D-manno-heptose 1,7-bisphosphate phosphatase: AAW51_3914, gmhB (AAW51_4710), gmhB (AAW51_4711).
4) D-glycero-beta-D-manno-Heptose 1-phosphate => ADP-D-glycero-beta-D-manno-heptose. ATP + D-glycero-beta-D-manno-Heptose 1-phosphate <=> Diphosphate + ADP-D-glycero-beta-D-manno-heptose (R05644, EC 2.7.7.70). Catalysed by D-beta-D-heptose 7-phosphate kinase / D-beta-D-heptose 1-phosphate adenosyltransferase: gmhC.
5) ADP-D-glycero-beta-D-manno-heptose => ADP-L-glycero-beta-D-manno-heptose. Reaction R05176. No gene is listed for this step.

CDP-Abe biosynthesis, Glc-1P => CDP-Abe (module M01030, partly present)
1) D-Glucose 1-phosphate <=> CDP-glucose. CTP + D-Glucose 1-phosphate <=> Diphosphate + CDP-glucose (R00956, EC 2.7.7.33). Catalysed by glucose-1-phosphate cytidylyltransferase: rfbF (AAW51_4307).
2) CDP-glucose => CDP-4-dehydro-6-deoxy-D-glucose. CDP-glucose <=> CDP-4-dehydro-6-deoxy-D-glucose + H2O (R02426, EC 4.2.1.45). Catalysed by CDP-glucose 4,6-dehydratase: rfbG (AAW51_4308).
3) CDP-4-dehydro-6-deoxy-D-glucose => CDP-4-dehydro-3,6-dideoxy-D-glucose. CDP-4-dehydro-3,6-dideoxy-D-glucose + NAD+ + H2O <=> CDP-4-dehydro-6-deoxy-D-glucose + NADH + H+ (R03391, EC 1.17.1.1). Catalysed by CDP-4-dehydro-6-deoxyglucose reductase, E3: ascD (AAW51_3881). Alternatively: CDP-4-dehydro-3,6-dideoxy-D-glucose + NADP+ + H2O <=> CDP-4-dehydro-6-deoxy-D-glucose + NADPH + H+ (R03392, EC 1.17.1.1). Catalysed by CDP-4-dehydro-6-deoxyglucose reductase, E3: ascD.
4) CDP-4-dehydro-3,6-dideoxy-D-glucose => CDP-abequose. Reaction R08711. No gene is listed for this step.

UDP-GalNAcA biosynthesis, UDP-GlcNAc => UDP-GalNAcA (module M01036, partly present)
1) UDP-N-acetyl-alpha-D-glucosamine => UDP-N-acetyl-2-amino-2-deoxy-D-glucuronate. UDP-N-acetyl-alpha-D-glucosamine + 2 NAD+ + H2O <=> UDP-N-acetyl-2-amino-2-deoxy-D-glucuronate + 2 NADH + 2 H+ (R00421, EC 1.1.1.136). Catalysed by UDP-N-acetyl-D-glucosamine dehydrogenase: wbpA (AAW51_5179).
2) UDP-N-acetyl-2-amino-2-deoxy-D-glucuronate <=> UDP-N-acetyl-D-galactosaminuronic acid (R08706, EC 5.1.3.45). Catalysed by UDP-N-acetylglucosamine/UDP-N-acetyl-alpha-D-glucosaminouronate 4-epimerase: AAW51_3181.
3) From the substrate of step 1: UDP-N-acetyl-alpha-D-glucosamine <=> UDP-N-acetyl-D-galactosamine (R00418, EC 5.1.3.7). Catalysed by UDP-N-acetylglucosamine/UDP-N-acetyl-alpha-D-glucosaminouronate 4-epimerase: AAW51_3181.
4) UDP-N-acetyl-D-galactosamine => UDP-N-acetyl-D-galactosaminuronic acid. Reaction R06894. No gene is listed for this step.

GDP-DDmanHep biosynthesis, sedoheptulose-7P => GDP-DDmanHep (module M01028, partly present)
1) Sedoheptulose 7-phosphate <=> D-glycero-alpha-D-manno-Heptose 7-phosphate (R09769, EC 5.3.1.28). Catalysed by D-sedoheptulose 7-phosphate isomerase: gmhA.
2) D-glycero-alpha-D-manno-Heptose 7-phosphate => D-glycero-alpha-D-manno-Heptose 1,7-bisphosphate. Reaction R09770. No gene is listed for this step.
3) D-glycero-alpha-D-manno-Heptose 1,7-bisphosphate => D-glycero-alpha-D-manno-Heptose 1-phosphate. D-glycero-alpha-D-manno-Heptose 1,7-bisphosphate + H2O <=> D-glycero-alpha-D-manno-Heptose 1-phosphate + Orthophosphate (R09771, EC 3.1.3.83). Catalysed by D-glycero-D-manno-heptose 1,7-bisphosphate phosphatase: AAW51_3914, gmhB.
4) D-glycero-alpha-D-manno-Heptose 1-phosphate => GDP-D-glycero-alpha-D-manno-heptose. Reaction R09772. No gene is listed for this step.

Further reactions
* UDP-N-acetyl-alpha-D-glucosamine => UDP-2-acetamido-2,6-dideoxy-beta-L-arabino-hexos-4-ulose. UDP-N-acetyl-alpha-D-glucosamine <=> UDP-2-acetamido-2,6-dideoxy-beta-L-arabino-hexos-4-ulose + H2O (R09697, EC 4.2.1.115). Catalysed by UDP-N-acetylglucosamine 4,6-dehydratase: AAW51_0135.
* UDP-glucose => UDP-glucuronate. UDP-glucose + H2O + 2 NAD+ <=> UDP-glucuronate + 2 NADH + 2 H+ (R00286, EC 1.1.1.22). Catalysed by UDPglucose 6-dehydrogenase: AAW51_1238.
* Pseudaminic acid => CMP-pseudaminic acid. Pseudaminic acid + CTP <=> CMP-pseudaminic acid + Diphosphate (R09843, EC 2.7.7.81). Catalysed by pseudaminic acid cytidylyltransferase: AAW51_0137.
* D-Mannose 1-phosphate <=> GDP-mannose. GTP + D-Mannose 1-phosphate <=> Diphosphate + GDP-mannose (R00885, EC 2.7.7.13). Catalysed by mannose-1-phosphate guanylyltransferase / mannose-6-phosphate isomerase: AAW51_1240, AAW51_1241.
* D-Glucose 1-phosphate <=> UDP-glucose. UTP + D-Glucose 1-phosphate <=> Diphosphate + UDP-glucose (R00289, EC 2.7.7.9). Catalysed by UTP--glucose-1-phosphate uridylyltransferase: AAW51_3842, AAW51_3870.
* N-Acetyl-alpha-D-glucosamine 1-phosphate => UDP-N-acetyl-alpha-D-glucosamine. UTP + N-Acetyl-alpha-D-glucosamine 1-phosphate <=> Diphosphate + UDP-N-acetyl-alpha-D-glucosamine (R00416, EC 2.7.7.23). Catalysed by bifunctional UDP-N-acetylglucosamine pyrophosphorylase / glucosamine-1-phosphate N-acetyltransferase: glmU (AAW51_0573).

Modules complete in this genome
* CMP-KDO biosynthesis, ribulose-5P => CMP-KDO (M00063)
* dTDP-L-Rha biosynthesis, Glc-1P => dTDP-L-Rha (M00793)
* GDP-L-Fuc biosynthesis, GDP-Man => GDP-L-Fuc (M01016)
